Peptidoglycan biosynthesis in Faecalibacillus intestinalis
Subsystem of 1982626.4 (emmamglass/ProbioticsAndWomensHealth), a genome-scale metabolic model of Faecalibacillus intestinalis. It holds 6 reactions and 11 genes.
The model file names no subsystems; reactions are grouped by the subsystem or pathway that their identifiers have in BiGG, VMH, KEGG or MetaCyc, so a group may be only a fragment of its pathway.
Gene identifiers with a prefix, such as halk:CUU95_12670, appear to be sequence matches in KEGG and can belong to other species.

- UDP-N-acetylmuramoyl-L-alanyl-D-glutamyl-L-lysine + ATP + Ala-Ala ⇌ UDP-N-acetylmuramoyl-L-alanyl-D-glutamyl-L-lysyl-D-alanyl-D-alanine + ADP + Phosphate + H+ in the cytosol. Udp-N-Acetylmuramoyl-L-Alanyl-D-Glutamyl-L-Lysine:Alanyl-D-Alanine Ligase (Adp-Forming) (EC 6.3.2.10), encoded by halk:CUU95_12670 or hmo:HM1_1592 or erm:EYR00_14280 or slac:SKTS_14590 or dsf:UWK_01734.
- Bactoprenyl diphosphate + H2O → Phosphate + 2 H+ + Undecaprenylphosphate in the cytosol. Undecaprenyl-diphosphate phosphohydrolase (EC 3.6.1.27), encoded by cari:FNU76_10650 or erm:EYR00_03585 or erm:EYR00_04100.
- Undecaprenylphosphate + UDPMurAc(oyl-L-Ala-D-gamma-Glu-L-Lys-D-Ala-D-Ala) ⇌ MurAc(oyl-L-Ala-D-gamma-Glu-L-Lys-D-Ala-D-Ala)-diphospho- undecaprenol + UMP in the cytosol. Udpmurac(Oyl-L-Ala-D-Gamma-Glu-L-Lys-D-Ala-D-Ala):Undecaprenyl-Phosphate Phospho-N-Acetylmuramoyl-Pentapeptide-Transferase (EC 2.7.8.13), encoded by erm:EYR00_10080.
- Undecaprenylphosphate + UDP-N-acetylmuramoyl-L-alanyl-D-glutamyl-6-carboxy-L-lysyl-D-alanyl- D-alanine ⇌ Undecaprenyl-diphospho-N-acetylmuramoyl-L-alanyl-D-glutamyl-meso-2-6-diaminopimeloyl-D-alanyl-D-alanine + UMP in the cytosol. Udp-N-Acetylmuramoyl-L-Alanyl-Gamma-D-Glutamyl-Meso-2,6-Diaminopimeloyl-D-Alanyl-D-Alanine:Undecaprenyl-Phosphate Phospho-N-Acetylmuramoyl-Pentapeptide-Transferase (EC 2.7.8.13), encoded by erm:EYR00_10080.
- Undecaprenyl-diphospho-N-acetylmuramoyl-L-alanyl-D-glutamyl-meso-2-6-diaminopimeloyl-D-alanyl-D-alanine + UDP-N-acetylglucosamine ⇌ Undecaprenyl-diphospho-N-acetylmuramoyl--N-acetylglucosamine-L-ala-D-glu-meso-2-6-diaminopimeloyl-D-ala-D-ala + UDP in the cytosol. Udp-N-Acetyl-D-Glucosamine:Undecaprenyl-Diphospho-N-Acetylmuramoyl-L-Alanyl-Gamma-D-Glutamyl-Meso-2,6-Diaminopimeloyl-D-Alanyl-D-Alanine 4-Beta-N-Acetylglucosaminlytransferase (EC 2.4.1.227), encoded by lxy:O159_16300 or erm:EYR00_10045.
- UDP-N-acetylglucosamine + MurAc(oyl-L-Ala-D-gamma-Glu-L-Lys-D-Ala-D-Ala)-diphospho- undecaprenol ⇌ Undecaprenyl-diphospho-N-acetylmuramoyl-(N-acetylglucosamine)-L-alanyl-gamma-D-glutamyl-L-lysyl-D-alanyl-D-alanine + UDP in the cytosol. Udp-N-Acetyl-D-Glucosamine:N-Acetyl-Alpha-D-Muramyl(Oyl-L-Ala-Gamma-D-Glu-L-Lys-D-Ala-D-Ala)-Diphosphoundecaprenol 4-Beta-N-Acetylglucosaminlytransferase (EC 2.4.1.227), encoded by lxy:O159_16300 or erm:EYR00_10045.